A KEGG organism pathway
Organism: Pseudomonas triclosanedens (Prokaryotes > Bacteria > other Gammaproteobacteria > Pseudomonas)
Derived from the reference map by orthology, which does not show that the pathway is active here.
Only part of this genome's gene assignments is listed here.

## Reactions
  UDP-glucose <=> UDP-glucuronate. UDP-glucose + H2O + 2 NAD+ <=> UDP-glucuronate + 2 NADH + 2 H+ (R00286, EC 1.1.1.22). Catalysed by UDPglucose 6-dehydrogenase: OU419_05150, OU419_25910.
  D-Glucose 1-phosphate => UDP-glucose. UTP + D-Glucose 1-phosphate <=> Diphosphate + UDP-glucose (R00289, EC 2.7.7.9). Catalysed by UTP--glucose-1-phosphate uridylyltransferase: galU (OU419_15915).
  2,5-Dioxopentanoate => 2-Oxoglutarate. 2,5-Dioxopentanoate + NADP+ + H2O <=> 2-Oxoglutarate + NADPH + H+ (R00264, EC 1.2.1.26). Catalysed by 2,5-dioxopentanoate dehydrogenase: OU419_04125.
  D-Ribulose 5-phosphate <=> D-Xylulose 5-phosphate (R01529, EC 5.1.3.1). Catalysed by ribulose-phosphate 3-epimerase: rpe (OU419_02965).
  D-Ribulose 1-phosphate <=> Glycerone phosphate + Glycolaldehyde (R12696, EC 4.1.2.17). Catalysed by L-fuculose-phosphate aldolase: OU419_28480.

Name of this pathway: Pentose and glucuronate interconversions - Pseudomonas triclosanedens
KEGG pathway ptrl00040
Class: Metabolism > Carbohydrate metabolism
